Organism: Medicago truncatula
Source: MapMan bin assignment (PLAZA 5.0)

Genes assigned to this bin (2):
- Medtr3g054220
- Medtr5g093770

MapMan bin: Protein homeostasis > protein quality control > mitochondrial Hsp70 chaperone system > nucleotide exchange factor (MGE)
Identifier: 19.1.3.3
Parent bin: Protein homeostasis > protein quality control > mitochondrial Hsp70 chaperone system
